Lipoate biosynthesis in Mycobacteroides abscessus ATCC 19977

Genome GCF_000069185.1 (Actinomycetota); 2 of 3 orthologous groups present.

- LipA, Lipoate synthase (COG0320; EC 2.8.1.8): MAB_RS09945 (WP_005060750.1, 329 aa)
- LipB, Lipoate-protein ligase B (COG0321; EC 2.3.1.181): MAB_RS09950 (WP_005085308.1, 230 aa)
Not found in this genome: LplA (COG0095)
